# Porphyrin metabolism - Candidatus Caldarchaeum subterraneum
KEGG pathway csu00860
Organism: Candidatus Caldarchaeum subterraneum (Prokaryotes > Archaea > Nitrososphaerota > Caldarchaeum)
Projected from a reference pathway through KEGG orthologs, so not all of it need apply to this organism.
Class: Metabolism > Metabolism of cofactors and vitamins

## Reactions
- L-Glutamate => L-Glutamyl-tRNA(Glu). tRNA(Glu) + L-Glutamate + ATP <=> L-Glutamyl-tRNA(Glu) + Diphosphate + AMP (R05578, EC 6.1.1.17). Catalysed by glutamyl-tRNA synthetase: CSUB_C0427.
- (S)-4-Amino-5-oxopentanoate => 5-Aminolevulinate. 5-Aminolevulinate <=> (S)-4-Amino-5-oxopentanoate (R02272, EC 5.4.3.8). Catalysed by glutamate-1-semialdehyde 2,1-aminomutase: CSUB_C1049, CSUB_C1057, CSUB_C1397.
- Cob(II)yrinate a,c diamide => Adenosyl cobyrinate a,c diamide. 2 ATP + 2 Cob(II)yrinate a,c diamide + [Reduced NADPH---hemoprotein reductase] <=> 2 Triphosphate + 2 Adenosyl cobyrinate a,c diamide + [Oxidized NADPH---hemoprotein reductase] (R12184, EC 2.5.1.17). Catalysed by cob(I)alamin adenosyltransferase: CSUB_C1453.
- Cob(I)yrinate a,c diamide => Adenosyl cobyrinate a,c diamide. Cob(I)yrinate a,c diamide + ATP <=> Adenosyl cobyrinate a,c diamide + Triphosphate (R05220, EC 2.5.1.17). Catalysed by cob(I)alamin adenosyltransferase: CSUB_C1453.
- Fe2+ => Fe3+. Oxygen + 4 Fe2+ + 4 H+ <=> 4 Fe3+ + 2 H2O (R00078, EC 1.16.3.1). Catalysed by bacterioferritin: CSUB_C0146.
- Heme => Heme O. Heme + H2O + trans,trans-Farnesyl diphosphate <=> Heme O + Diphosphate (R07411, EC 2.5.1.141). Catalysed by heme o synthase: CSUB_C0759, CSUB_C1645.
- Cob(I)alamin => Cobamide coenzyme. ATP + Cob(I)alamin <=> Triphosphate + Cobamide coenzyme (R01492, EC 2.5.1.17). Catalysed by cob(I)alamin adenosyltransferase: CSUB_C1453.
- Cobinamide => Adenosyl cobinamide. ATP + Cobinamide <=> Triphosphate + Adenosyl cobinamide (R07268, EC 2.5.1.17). Catalysed by cob(I)alamin adenosyltransferase: CSUB_C1453.
